Pathway: Glycerolipid metabolism - Arthrobacter koreensis
KEGG pathway ako00561
Organism: Arthrobacter koreensis (Prokaryotes > Bacteria > Actinomycetota > Arthrobacter)
Projected from a reference pathway through KEGG orthologs, so not all of it need apply to this organism.
Only part of this genome's gene assignments is listed here.
Class: Metabolism > Lipid metabolism

## Reactions
1-Acyl-sn-glycerol 3-phosphate => Phosphatidate. Phosphatidate + CoA <=> 1-Acyl-sn-glycerol 3-phosphate + Acyl-CoA (R02241, EC 2.3.1.51). Catalysed by 1-acyl-sn-glycerol-3-phosphate acyltransferase: N9A08_07990.
Glycerol => sn-Glycerol 3-phosphate. ATP + Glycerol <=> ADP + sn-Glycerol 3-phosphate (R00847, EC 2.7.1.30). Catalysed by glycerol kinase: glpK (N9A08_08720).
Glycerone => Glycerone phosphate. Phosphoenolpyruvate + Glycerone <=> Pyruvate + Glycerone phosphate (R01012, EC 2.7.1.121). Catalysed by phosphoenolpyruvate---glycerone phosphotransferase subunit DhaK: dhaK (N9A08_00545); phosphoenolpyruvate---glycerone phosphotransferase subunit DhaL: dhaL (N9A08_00550); phosphoenolpyruvate---glycerone phosphotransferase subunit DhaM: dhaM (N9A08_00555).
